Pathway: Pyrimidine metabolism - Azotobacter chroococcum
KEGG pathway acx00240
Organism: Azotobacter chroococcum (Prokaryotes > Bacteria > other Gammaproteobacteria > Azotobacter)
Genes are placed on KEGG's reference pathway by orthology. The organism may not use every step.
Class: Metabolism > Nucleotide metabolism

[Pyrimidine deoxyribonucleotide biosynthesis, UDP => dTTP (module M00938, complete in this genome)]
1) UDP => dUDP. dUDP + Thioredoxin disulfide + H2O <=> Thioredoxin + UDP (R02018, EC 1.17.4.1). Catalysed by ribonucleoside-diphosphate reductase alpha chain: nrdA (Achr_15980), Achr_570; ribonucleoside-diphosphate reductase beta chain: nrdB (Achr_15970).
2) dUDP <=> dUTP. ATP + dUDP <=> ADP + dUTP (R02331, EC 2.7.4.6). Catalysed by nucleoside-diphosphate kinase: ndk (Achr_10120).
3) dUTP => dUMP. dUTP + H2O <=> dUMP + Diphosphate (R02100, EC 3.6.1.23). Catalysed by dUTP diphosphatase: dut (Achr_38600).
4) dUMP => dTMP. dUMP + 5,10-Methylenetetrahydrofolate <=> Dihydrofolate + dTMP (R02101, EC 2.1.1.45). Catalysed by thymidylate synthase: thyA (Achr_3920).
5) dTMP => dTDP. ATP + dTMP <=> ADP + dTDP (R02094, EC 2.7.4.9). Catalysed by dTMP kinase: Achr_27890.
6) dTDP <=> dTTP. ATP + dTDP <=> ADP + dTTP (R02093, EC 2.7.4.6). Catalysed by nucleoside-diphosphate kinase: ndk.

[Pyrimidine ribonucleotide biosynthesis, UMP => UDP/UTP,CDP/CTP (module M00052, complete in this genome)]
1) UMP <=> UDP. ATP + UMP <=> ADP + UDP (R00158, EC 2.7.4.22). Catalysed by uridylate kinase: pyrH (Achr_11400).
2) UDP <=> UTP. ATP + UDP <=> ADP + UTP (R00156, EC 2.7.4.6). Catalysed by nucleoside-diphosphate kinase: ndk.
3) UTP => CTP. ATP + UTP + Ammonia <=> ADP + Orthophosphate + CTP (R00571, EC 6.3.4.2). Catalysed by CTP synthase: pyrG (Achr_11560). Alternatively: ATP + UTP + L-Glutamine + H2O <=> ADP + Orthophosphate + CTP + L-Glutamate (R00573, EC 6.3.4.2). Catalysed by CTP synthase: pyrG.
4) CTP <=> CDP. ATP + CDP <=> ADP + CTP (R00570, EC 2.7.4.6). Catalysed by nucleoside-diphosphate kinase: ndk.

[Deoxyribonucleotide biosynthesis, ADP/GDP/CDP/UDP => dATP/dGTP/dCTP/dUTP (module M00053, complete in this genome)]
1) ADP => dADP. dADP + Thioredoxin disulfide + H2O <=> Thioredoxin + ADP (R02017, EC 1.17.4.1). Catalysed by ribonucleoside-diphosphate reductase alpha chain: nrdA, Achr_570; ribonucleoside-diphosphate reductase beta chain: nrdB.
2) dADP => dATP. ATP + dADP <=> ADP + dATP (R01137, EC 2.7.4.6). Catalysed by nucleoside-diphosphate kinase: ndk.
3) New starting compound: GDP => dGDP. dGDP + Thioredoxin disulfide + H2O <=> GDP + Thioredoxin (R02019, EC 1.17.4.1). Catalysed by ribonucleoside-diphosphate reductase alpha chain: nrdA, Achr_570; ribonucleoside-diphosphate reductase beta chain: nrdB.
4) dGDP => dGTP. ATP + dGDP <=> ADP + dGTP (R01857, EC 2.7.4.6). Catalysed by nucleoside-diphosphate kinase: ndk.
5) New starting compound: CDP => dCDP. dCDP + Thioredoxin disulfide + H2O <=> Thioredoxin + CDP (R02024, EC 1.17.4.1). Catalysed by ribonucleoside-diphosphate reductase alpha chain: nrdA, Achr_570; ribonucleoside-diphosphate reductase beta chain: nrdB.
6) dCDP <=> dCTP. ATP + dCDP <=> ADP + dCTP (R02326, EC 2.7.4.6). Catalysed by nucleoside-diphosphate kinase: ndk.
7) New starting compound: UDP => dUDP. Reaction R02018 (nrdA, Achr_570, nrdB), as in step 1 of module M00938.
8) dUDP <=> dUTP. Reaction R02331 (ndk), as in step 2 of module M00938.

[De novo pyrimidine biosynthesis, glutamine (+ PRPP) => UMP (module M00051, partly present)]
1) L-Glutamine => Carbamoyl phosphate. 2 ATP + L-Glutamine + HCO3- + H2O <=> 2 ADP + Orthophosphate + L-Glutamate + Carbamoyl phosphate (R00575, EC 6.3.5.5). Catalysed by carbamoyl-phosphate synthase large subunit: carB (Achr_7710); carbamoyl-phosphate synthase small subunit: carA (Achr_7700).
2) Carbamoyl phosphate => N-Carbamoyl-L-aspartate. Carbamoyl phosphate + L-Aspartate <=> Orthophosphate + N-Carbamoyl-L-aspartate (R01397, EC 2.1.3.2). Catalysed by aspartate carbamoyltransferase catalytic subunit: pyrB (Achr_38390).
3) N-Carbamoyl-L-aspartate <=> (S)-Dihydroorotate. (S)-Dihydroorotate + H2O <=> N-Carbamoyl-L-aspartate (R01993, EC 3.5.2.3). Catalysed by dihydroorotase: pyrC (Achr_38400), pyrC2 (Achr_28720).
4) (S)-Dihydroorotate <=> Orotate. (S)-Dihydroorotate + Fumarate <=> Orotate + Succinate (R01867, EC 1.3.98.1). Catalysed by dihydroorotate dehydrogenase (fumarate): Achr_26260. Alternatively: (S)-Dihydroorotate + Quinone <=> Orotate + Hydroquinone (R01868, EC 1.3.5.2). Catalysed by dihydroorotate dehydrogenase: pyrD (Achr_14660).
5) Orotate + 5-Phospho-alpha-D-ribose 1-diphosphate <=> Orotidine 5'-phosphate. Orotidine 5'-phosphate + Diphosphate <=> Orotate + 5-Phospho-alpha-D-ribose 1-diphosphate (R01870, EC 2.4.2.10). Catalysed by orotate phosphoribosyltransferase: pyrE (Achr_38640).
6) Orotidine 5'-phosphate => UMP. Orotidine 5'-phosphate <=> UMP + CO2 (R00965, EC 4.1.1.23). Catalysed by orotidine-5'-phosphate decarboxylase: pyrF (Achr_27610).

[Further reactions]
- Uracil => UMP. UMP + Diphosphate <=> Uracil + 5-Phospho-alpha-D-ribose 1-diphosphate (R00966, EC 2.4.2.9). Catalysed by uracil phosphoribosyltransferase: upp (Achr_9110); pyrimidine operon attenuation protein / uracil phosphoribosyltransferase: Achr_21020, pyrR (Achr_38380).
- UMP => Uridine. UMP + H2O <=> Uridine + Orthophosphate (R00963, EC 3.1.3.5). Catalysed by 5'-nucleotidase: Achr_500; 5'/3'-nucleotidase: surE (Achr_11650).
- UMP => Uracil. UMP + H2O <=> Uracil + D-Ribose 5-phosphate (R12955, EC 3.2.2.10). Catalysed by pyrimidine/purine-5'-nucleotide nucleosidase: Achr_21720.
- Uridine <=> Uracil. Uridine + Orthophosphate <=> Uracil + alpha-D-Ribose 1-phosphate (R01876, EC 2.4.2.2). Catalysed by purine/pyrimidine-nucleoside phosphorylase: Achr_18000.
- dUMP => dUDP. ATP + dUMP <=> ADP + dUDP (R02098, EC 2.7.4.9). Catalysed by dTMP kinase: Achr_27890.
- dUMP => Deoxyuridine. dUMP + H2O <=> Deoxyuridine + Orthophosphate (R02102, EC 3.1.3.5). Catalysed by 5'-nucleotidase: Achr_500; 5'/3'-nucleotidase: surE.
- dTMP => Thymidine. dTMP + H2O <=> Thymidine + Orthophosphate (R01569, EC 3.1.3.5). Catalysed by 5'-nucleotidase: Achr_500; 5'/3'-nucleotidase: surE.
- dTMP => Thymine. dTMP + H2O <=> Thymine + 2-Deoxy-D-ribose 1-phosphate (R12956, EC 3.2.2.10). Catalysed by pyrimidine/purine-5'-nucleotide nucleosidase: Achr_21720.
- Thymidine <=> Thymine + 2-Deoxy-D-ribose 1-phosphate. Thymidine + Orthophosphate <=> Thymine + 2-Deoxy-D-ribose 1-phosphate (R01570, EC 2.4.2.2). Catalysed by purine/pyrimidine-nucleoside phosphorylase: Achr_18000.
- dTTP => dTMP. dTTP + H2O <=> dTMP + Diphosphate (R11323, EC 3.6.1.9, 3.6.1.-). Catalysed by nucleoside triphosphate diphosphatase: mazG (Achr_12680); nucleoside triphosphate pyrophosphatase: maf (Achr_30000).
- UTP => UMP. UTP + H2O <=> UMP + Diphosphate (R00662, EC 3.6.1.9, 3.6.1.-). Catalysed by nucleoside triphosphate diphosphatase: mazG; nucleoside triphosphate pyrophosphatase: maf; UTP pyrophosphatase: Achr_35370.
- CTP => CMP. CTP + H2O <=> CMP + Diphosphate (R00515, EC 3.6.1.9, 3.6.1.-). Catalysed by nucleoside triphosphate diphosphatase: mazG; nucleoside triphosphate pyrophosphatase: maf.
- CMP => Cytosine. CMP + H2O <=> Cytosine + D-Ribose 5-phosphate (R00510, EC 3.2.2.10). Catalysed by pyrimidine/purine-5'-nucleotide nucleosidase: Achr_21720.
- Cytosine => Uracil. Cytosine + H2O <=> Uracil + Ammonia (R00974, EC 3.5.4.1). Catalysed by cytosine/creatinine deaminase: codA (Achr_17610).
- Cytosine <=> Cytidine. Cytidine + Orthophosphate <=> Cytosine + alpha-D-Ribose 1-phosphate (R02296, EC 2.4.2.2). Catalysed by purine/pyrimidine-nucleoside phosphorylase: Achr_18000.
- CMP => Cytidine. CMP + H2O <=> Cytidine + Orthophosphate (R00511, EC 3.1.3.5). Catalysed by 5'-nucleotidase: Achr_500; 5'/3'-nucleotidase: surE.
- CMP <=> CDP. ATP + CMP <=> ADP + CDP (R00512, EC 2.7.4.25). Catalysed by CMP/dCMP kinase: cmk (Achr_26930).
- dCMP => Deoxycytidine. dCMP + H2O <=> Deoxycytidine + Orthophosphate (R01664, EC 3.1.3.5). Catalysed by 5'-nucleotidase: Achr_500; 5'/3'-nucleotidase: surE.
- dCMP <=> dCDP. ATP + dCMP <=> ADP + dCDP (R01665, EC 2.7.4.25). Catalysed by CMP/dCMP kinase: cmk.
- 2'-Deoxy-5-hydroxymethylcytidine-5'-diphosphate => 2'-Deoxy-5-hydroxymethylcytidine-5'-triphosphate. 2'-Deoxy-5-hydroxymethylcytidine-5'-diphosphate + ATP <=> 2'-Deoxy-5-hydroxymethylcytidine-5'-triphosphate + ADP (R00139, EC 2.7.4.6). Catalysed by nucleoside-diphosphate kinase: ndk.
- dCTP => dUTP. dCTP + H2O <=> dUTP + Ammonia (R02325, EC 3.5.4.13). Catalysed by dCTP deaminase: dcd (Achr_15320).
- 5-Methylcytosine => Thymine. 5-Methylcytosine + H2O <=> Thymine + Ammonia (R01411, EC 3.5.4.1). Catalysed by cytosine/creatinine deaminase: codA.
- 3'-UMP => Uridine. 3'-UMP + H2O <=> Uridine + Orthophosphate (R01877, EC 3.1.3.6). Catalysed by 5'/3'-nucleotidase: surE.
- 3'-CMP => Cytidine. 3'-CMP + H2O <=> Cytidine + Orthophosphate (R02370, EC 3.1.3.6). Catalysed by 5'/3'-nucleotidase: surE.

[Modules complete in this genome]
- Pyrimidine ribonucleotide biosynthesis, UMP => UDP/UTP,CDP/CTP (M00052)
- Deoxyribonucleotide biosynthesis, ADP/GDP/CDP/UDP => dATP/dGTP/dCTP/dUTP (M00053)
- Pyrimidine deoxyribonucleotide biosynthesis, UDP => dTTP (M00938)
